Glyoxylate cycle in Thermothelomyces thermophilus ATCC 42464

Class: Carbohydrate metabolism. Proteins placed by automatic annotation (unreviewed entries).

Sub-pathway: (S)-malate from isocitrate
Step 2 of 2: malate synthase (EC 2.3.3.9). Genes: MYCTH_2298071 (G2Q0N6)
  glyoxylate + acetyl-CoA + H2O = (S)-malate + CoA + H(+) [RHEA:18181]
